Protein lipoylation via endogenous pathway in Pseudomassariella vexata

Class: Protein modification. Proteins placed by automatic annotation (unreviewed entries).

Sub-pathway: protein N(6)-(lipoyl)lysine from octanoyl-[acyl-carrier-protein]
Step 2 of 2: lipoyl synthase (EC 2.8.1.8). Genes: BCR38DRAFT_473092 (A0A1Y2E878)
  [[Fe-S] cluster scaffold protein carrying a second [4Fe-4S](2+) cluster] + N(6)-octanoyl-L-lysyl-[protein] + 2 oxidized [2Fe-2S]-[ferredoxin] + 2 S-adenosyl-L-methionine + 4 H(+) = [[Fe-S] cluster scaffold protein] + N(6)-[(R)-dihydrolipoyl]-L-lysyl-[protein] + 4 Fe(3+) + 2 hydrogen sulfide + 2 5'-deoxyadenosine + 2 L-methionine + 2 reduced [2Fe-2S]-[ferredoxin] [RHEA:16585]

Not placed at a step:
Other members. Genes: BCR38DRAFT_315891 (A0A1Y2E869)
